MapMan bin: Protein modification > cysteine disulfide formation > mitochondrion > sulfhydryl oxidase (ERV1)
Species: Brassica rapa
Database: MapMan bin assignment (PLAZA 5.0)
Identifier: 18.12.3.1
Parent bin: Protein modification > cysteine disulfide formation > mitochondrion

Genes assigned to this bin (1):
- BraA08t32384Z
